A KEGG organism pathway
Organism: Lysinibacillus sphaericus (Prokaryotes > Bacteria > Bacilli > Lysinibacillus)
Genes are placed on KEGG's reference pathway by orthology. The organism may not use every step.

## Reaction sequence 1
(1) L-Aspartate => 4-Phospho-L-aspartate. ATP + L-Aspartate <=> ADP + 4-Phospho-L-aspartate (R00480, EC 2.7.2.4). Catalysed by aspartate kinase: Bsph_2439, Bsph_4056.
(2) 4-Phospho-L-aspartate => L-Aspartate 4-semialdehyde. L-Aspartate 4-semialdehyde + Orthophosphate + NADP+ <=> 4-Phospho-L-aspartate + NADPH + H+ (R02291, EC 1.2.1.11). Catalysed by aspartate-semialdehyde dehydrogenase: Bsph_1612.
(3) L-Aspartate 4-semialdehyde <=> L-Homoserine. L-Homoserine + NAD+ <=> L-Aspartate 4-semialdehyde + NADH + H+ (R01773, EC 1.1.1.3). Catalysed by homoserine dehydrogenase: Bsph_0843. Alternatively: L-Homoserine + NADP+ <=> L-Aspartate 4-semialdehyde + NADPH + H+ (R01775, EC 1.1.1.3). Catalysed by homoserine dehydrogenase: Bsph_0843.
(4) L-Homoserine => O-Phospho-L-homoserine. ATP + L-Homoserine <=> ADP + O-Phospho-L-homoserine (R01771, EC 2.7.1.39). Catalysed by homoserine kinase: Bsph_4350.
(5) O-Phospho-L-homoserine => L-Threonine. O-Phospho-L-homoserine + H2O <=> L-Threonine + Orthophosphate (R01466, EC 4.2.3.1). Catalysed by threonine synthase: Bsph_4349.

## Reaction sequence 2
(1) 3-Phospho-D-glycerate <=> 3-Phosphonooxypyruvate. 3-Phospho-D-glycerate + NAD+ <=> 3-Phosphonooxypyruvate + NADH + H+ (R01513, EC 1.1.1.95). Catalysed by D-3-phosphoglycerate dehydrogenase / 2-oxoglutarate reductase: Bsph_0386.
(2) 3-Phosphonooxypyruvate <=> O-Phospho-L-serine. O-Phospho-L-serine + 2-Oxoglutarate <=> 3-Phosphonooxypyruvate + L-Glutamate (R04173, EC 2.6.1.52). Catalysed by phosphoserine aminotransferase: Bsph_3670.
(3) O-Phospho-L-serine => L-Serine. O-Phospho-L-serine + H2O <=> L-Serine + Orthophosphate (R00582, EC 3.1.3.3). Catalysed by phosphoserine phosphatase: Bsph_0385.

## Reaction sequence 3
(1) Glycine + Lipoylprotein <=> [Protein]-S8-aminomethyldihydrolipoyllysine + CO2 (R03425, EC 1.4.4.2). Catalysed by glycine cleavage system P protein (glycine dehydrogenase) subunit 1: Bsph_3608; glycine cleavage system P protein (glycine dehydrogenase) subunit 2: Bsph_3607.
(2) [Protein]-S8-aminomethyldihydrolipoyllysine + Tetrahydrofolate <=> Dihydrolipoylprotein + 5,10-Methylenetetrahydrofolate + Ammonia (R04125, EC 2.1.2.10). Catalysed by glycine cleavage system T protein (aminomethyltransferase): Bsph_3609.
(3) Dihydrolipoylprotein => Lipoylprotein. Dihydrolipoylprotein + NAD+ <=> Lipoylprotein + NADH + H+ (R03815, EC 1.8.1.4). Catalysed by dihydrolipoyl dehydrogenase: Bsph_1277, Bsph_1366, Bsph_3495.
(4) From the substrate of step 2: Glycine + Tetrahydrofolate => Ammonia + 5,10-Methylenetetrahydrofolate. Glycine + Tetrahydrofolate + NAD+ <=> 5,10-Methylenetetrahydrofolate + Ammonia + CO2 + NADH + H+ (R01221, EC 1.4.1.27). Catalysed by glycine cleavage system P protein (glycine dehydrogenase) subunit 1: Bsph_3608; glycine cleavage system P protein (glycine dehydrogenase) subunit 2: Bsph_3607; dihydrolipoyl dehydrogenase: Bsph_1277, Bsph_1366, Bsph_3495; glycine cleavage system T protein (aminomethyltransferase): Bsph_3609; glycine cleavage system H protein: Bsph_0537.

## Reaction sequence 4 (genes listed for only part of it)
(1) Betaine => N,N-Dimethylglycine. Reaction R13016. No gene is listed for this step.
(2) N,N-Dimethylglycine => Sarcosine. Reaction R01564 or R01565 or R13028. No gene is listed for this step.
(3) Sarcosine => Glycine. Sarcosine + H2O + Oxygen <=> Glycine + Formaldehyde + Hydrogen peroxide (R00610, EC 1.5.3.1). Catalysed by sarcosine oxidase: Bsph_1754.
(4) Glycine <=> L-Serine. 5,10-Methylenetetrahydrofolate + Glycine + H2O <=> Tetrahydrofolate + L-Serine (R00945, EC 2.1.2.1). Catalysed by glycine hydroxymethyltransferase: Bsph_1005.
(5) L-Serine => Pyruvate. L-Serine <=> Pyruvate + Ammonia (R00220, EC 4.3.1.17, 4.3.1.19). Catalysed by L-serine dehydratase: Bsph_1506, Bsph_1508; threonine dehydratase: Bsph_0932.

## Further reactions
* L-2,4-Diaminobutanoate => 1,3-Diaminopropane. L-2,4-Diaminobutanoate <=> 1,3-Diaminopropane + CO2 (R07650, EC 4.1.1.86). Catalysed by L-2,4-diaminobutyrate decarboxylase: Bsph_3806.
* L-Threonine <=> Glycine. L-Threonine <=> Glycine + Acetaldehyde (R00751, EC 4.1.2.48). Catalysed by threonine aldolase: Bsph_2514.
* Glycine <=> L-2-Amino-3-oxobutanoic acid. Acetyl-CoA + Glycine <=> CoA + L-2-Amino-3-oxobutanoic acid (R00371, EC 2.3.1.29). Catalysed by glycine C-acetyltransferase: Bsph_0909.
* Glycine <=> L-Allothreonine. L-Allothreonine <=> Glycine + Acetaldehyde (R06171, EC 4.1.2.48). Catalysed by threonine aldolase: Bsph_2514.
* L-Threonine => 2-Oxobutanoate. L-Threonine <=> 2-Oxobutanoate + Ammonia (R00996, EC 4.3.1.19). Catalysed by threonine dehydratase: Bsph_0932.
* L-Serine <=> D-Serine (R00589, EC 5.1.1.10). Catalysed by amino-acid racemase: Bsph_2278.
* D-Serine <=> Pyruvate. D-Serine <=> Pyruvate + Ammonia (R00221, EC 4.3.1.18). Catalysed by D-serine dehydratase: Bsph_2154.
* L-Serine => Phosphatidylserine. CDP-diacylglycerol + L-Serine <=> CMP + Phosphatidylserine (R01800, EC 2.7.8.8). Catalysed by CDP-diacylglycerol---serine O-phosphatidyltransferase: Bsph_3855.
* L-Serine => L-Tryptophan. L-Serine + Indoleglycerol phosphate <=> L-Tryptophan + D-Glyceraldehyde 3-phosphate + H2O (R02722, EC 4.2.1.20). Catalysed by tryptophan synthase alpha chain: Bsph_3916; tryptophan synthase beta chain: Bsph_3917.
* D-Glycerate => 2-Phospho-D-glycerate. D-Glycerate + ATP <=> 2-Phospho-D-glycerate + ADP (R08572, EC 2.7.1.165). Catalysed by glycerate 2-kinase: Bsph_0381.
* 2-Phospho-D-glycerate <=> 3-Phospho-D-glycerate (R01518, EC 5.4.2.11, 5.4.2.12). Catalysed by 2,3-bisphosphoglycerate-dependent phosphoglycerate mutase: Bsph_2554, Bsph_2621, Bsph_2678, Bsph_4468; 2,3-bisphosphoglycerate-independent phosphoglycerate mutase: Bsph_0467.

The pathway described above: Glycine, serine and threonine metabolism - Lysinibacillus sphaericus
KEGG pathway lsp00260
Class: Metabolism > Amino acid metabolism

Serine is derived from 3-phospho-D-glycerate, an intermediate of glycolysis, and glycine is derived from serine. Threonine is an essential amino acid, which animals cannot synthesize. In bacteria and plants, threonine is derived from aspartate.

## Modules complete in this genome
* Serine biosynthesis, glycerate-3P => serine (M00020)
* Threonine biosynthesis, aspartate => homoserine => threonine (M00018)
* Glycine cleavage system (M00621)
